Organism: Homo sapiens
Evidence: text mining, prediction, high-throughput screens or automatic expansion of pathway diagrams; not curated as such by hand

Text-mined or predicted regulation:
1. Transcription factors without a cited paper, each regulates transcription of [this gene product]: E2F1 [ENCODE-proximal]; EGR1 [PAZAR, DoRothEA confidence D]

Intercellular roles and location: intracellular, ion channel, plasma membrane, plasma membrane transmembrane, transmembrane, transporter

Target: LRRC26
Identifier: Q2I0M4
Protein name: Leucine-rich repeat-containing protein 26